Tetrahydrofolate biosynthesis in Saccharococcus thermophilus

Class: Cofactor biosynthesis. Proteins placed by automatic annotation (unreviewed entries).

Sub-pathway: 2-amino-4-hydroxy-6-hydroxymethyl-7,8-dihydropteridine diphosphate from 7,8-dihydroneopterin triphosphate
Step 3 of 4: dihydroneopterin aldolase (EC 4.1.2.25). Genes: BDD39_000153 (A0A846ME78)
  7,8-dihydroneopterin = 6-hydroxymethyl-7,8-dihydropterin + glycolaldehyde [RHEA:10540]
Step 4 of 4: 2-amino-4-hydroxy-6-hydroxymethyldihydropteridine diphosphokinase (EC 2.7.6.3). Genes: BDD39_000152 (A0A846MAQ6)
  6-hydroxymethyl-7,8-dihydropterin + ATP = (7,8-dihydropterin-6-yl)methyl diphosphate + AMP + H(+) [RHEA:11412]

Sub-pathway: 7,8-dihydrofolate from 2-amino-4-hydroxy-6-hydroxymethyl-7,8-dihydropteridine diphosphate and 4-aminobenzoate
Step 1 of 2: dihydropteroate synthase (EC 2.5.1.15). Genes: BDD39_000154 (A0A846MHD4)
  (7,8-dihydropterin-6-yl)methyl diphosphate + 4-aminobenzoate = 7,8-dihydropteroate + diphosphate [RHEA:19949]

Sub-pathway: 5,6,7,8-tetrahydrofolate from 7,8-dihydrofolate
Step 1 of 1: dihydrofolate reductase (EC 1.5.1.3). Genes: BDD39_001060 (A0A846MEF3)
  (6S)-5,6,7,8-tetrahydrofolate + NADP(+) = 7,8-dihydrofolate + NADPH + H(+) [RHEA:15009]
